Pyridoxal 5'-phosphate biosynthesis in Marine Group I thaumarchaeote

Class: Cofactor biosynthesis. Proteins placed by automatic annotation (unreviewed entries).

Member: pyridoxal 5'-phosphate synthase (glutamine hydrolyzing) (EC 4.3.3.6); glutaminase (EC 3.5.1.2). Genes: pdxT (HX834_06590, A0A7K4N0K6)
  aldehydo-D-ribose 5-phosphate + D-glyceraldehyde 3-phosphate + L-glutamine = pyridoxal 5'-phosphate + L-glutamate + phosphate + 3 H2O + H(+) [RHEA:31507]
  L-glutamine + H2O = L-glutamate + NH4(+) [RHEA:15889]
